Gut microbiome atlas model msp_0870: Nicotinate and nicotinamide metabolism
Organism: unclassified Barnesiellaceae (metagenomic species pangenome msp_0870)
16 reactions.
The model file names no subsystems; reactions are grouped by the subsystem or pathway that their identifiers have in BiGG, VMH, KEGG or MetaCyc, so a group may be only a fragment of its pathway.

1. NAD+ phosphohydrolase (rxn00076), EC 3.6.1.22, 3.6.1.9
   H2O + NAD → AMP + Nicotinamide ribonucleotide  (cytosol)

2. ATP:nicotinamide-nucleotide adenylyltransferase (rxn00105), EC 2.7.7.1, 2.7.7.18
   ATP + Nicotinamide ribonucleotide ⇌ NAD + PPi  (cytosol)

3. Nicotinamide-D-ribonucleotide amidohydrolase (rxn01669), EC 3.5.1.42
   H2O + Nicotinamide ribonucleotide → NH3 + Nicotinate ribonucleotide  (cytosol)

4. ATP:nicotinamide-nucleotide adenylyltransferase (rxn02155), EC 2.7.7.1, 2.7.7.18
   ATP + Nicotinate ribonucleotide ⇌ PPi + Deamido-NAD  (cytosol)

5. Deamido-NAD+:L-glutamine amido-ligase (AMP-forming) (rxn00190), EC 6.3.5.1
   H2O + ATP + L-Glutamine + Deamido-NAD → NAD + PPi + AMP + L-Glutamate  (cytosol)

6. Deamino-NAD+ nucleotidohydrolase (rxn02154), EC 3.6.1.9, 3.6.1.22
   H2O + Deamido-NAD → AMP + Nicotinate ribonucleotide  (cytosol)

7. Nicotinate D-ribonucleotide phosphohydrolase (rxn02400), EC 3.1.3.5
   H2O + Nicotinate ribonucleotide → Phosphate + H+ + Nicotinate D-ribonucleoside  (cytosol)

8. Nicotinate D-ribonucleoside:orthophosphate ribosyltransferase (rxn01647), EC 2.4.2.1
   Phosphate + Nicotinate D-ribonucleoside ⇌ Niacin + Ribose 1-phosphate  (cytosol)

9. N-Ribosylnicotinamide:orthophosphate ribosyltransferase (rxn01646), EC 2.4.2.1
   Phosphate + N-Ribosylnicotinamide ⇌ Nicotinamide + Ribose 1-phosphate  (cytosol)

10. Nicotinamide amidohydrolase (rxn00938), EC 3.5.1.19
   H2O + Nicotinamide → NH3 + Niacin  (cytosol)

11. Nicotinate-nucleotide:pyrophosphate phosphoribosyltransferase (rxn02402), EC 2.4.2.19
   CO2 + PPi + Nicotinate ribonucleotide ⇌ 2 H+ + PRPP + Quinolinate  (cytosol)

12. Nicotinamide ribonucleotide phosphohydrolase (rxn01670), EC 3.1.3.5
   H2O + Nicotinamide ribonucleotide → Phosphate + H+ + N-Ribosylnicotinamide  (cytosol)

13. N-Ribosylnicotinamide ribohydrolase (rxn00942), EC 3.2.2.1
   H2O + N-Ribosylnicotinamide → H+ + D-Ribose + Nicotinamide  (cytosol)

14. ATP:NAD+ 2'-phosphotransferase (rxn00077), EC 2.7.1.23
   ATP + NAD → NADP + ADP  (cytosol)

15. L-aspartate oxidase (rxn00338), EC 1.4.3.16
   O2 + L-Aspartate → H2O2 + H+ + Iminoaspartate  (cytosol)

16. quinolinate synthase (rxn02988), EC 2.5.1.72
   Glycerone-phosphate + Iminoaspartate → 2 H2O + Phosphate + H+ + Quinolinate  (cytosol)